Riboflavin biosynthesis in Candidatus Filomicrobium marinum

Class: Cofactor biosynthesis. Proteins placed by automatic annotation (unreviewed entries).

Sub-pathway: 2-hydroxy-3-oxobutyl phosphate from D-ribulose 5-phosphate
Step 1 of 1: 3,4-dihydroxy-2-butanone-4-phosphate synthase (EC 4.1.99.12). Genes: ribB (YBN1229_v1_2582, A0A0D6JGM3)
  D-ribulose 5-phosphate = (2S)-2-hydroxy-3-oxobutyl phosphate + formate + H(+) [RHEA:18457]

Sub-pathway: 5-amino-6-(D-ribitylamino)uracil from GTP
Step 1 of 4: GTP cyclohydrolase II (EC 3.5.4.25). Genes: YBN1229_v1_2149 (A0A0D6JFM7)
  GTP + 4 H2O = 2,5-diamino-6-hydroxy-4-(5-phosphoribosylamino)-pyrimidine + formate + 2 phosphate + 3 H(+) [RHEA:23704]
Step 2 of 4: diaminohydroxyphosphoribosylaminopyrimidine deaminase (EC 3.5.4.26); 5-amino-6-(5-phosphoribosylamino)uracil reductase (EC 1.1.1.193). Genes: ribD (YBN1229_v1_2580, A0A0D6JHF9)
  2,5-diamino-6-hydroxy-4-(5-phosphoribosylamino)-pyrimidine + H2O + H(+) = 5-amino-6-(5-phospho-D-ribosylamino)uracil + NH4(+) [RHEA:21868]
  5-amino-6-(5-phospho-D-ribitylamino)uracil + NADP(+) = 5-amino-6-(5-phospho-D-ribosylamino)uracil + NADPH + H(+) [RHEA:17845]

Sub-pathway: riboflavin from 2-hydroxy-3-oxobutyl phosphate and 5-amino-6-(D-ribitylamino)uracil
Step 1 of 2: 6,7-dimethyl-8-ribityllumazine synthase (EC 2.5.1.78). Genes: ribH (YBN1229_v1_2583, A0A0D6JHL7)
  (2S)-2-hydroxy-3-oxobutyl phosphate + 5-amino-6-(D-ribitylamino)uracil = 6,7-dimethyl-8-(1-D-ribityl)lumazine + phosphate + 2 H2O + H(+) [RHEA:26152]
